Organism: Accipiter nisus. Proteins placed by automatic annotation (unreviewed entries).

Member: gluconokinase (EC 2.7.1.12). Genes: ENSANIG00000014435.1 (A0A8B9NMY4)
  D-gluconate + ATP = 6-phospho-D-gluconate + ADP + H(+) [RHEA:19433]

Pathway: D-gluconate degradation (carbohydrate acid metabolism) in Accipiter nisus.
